Organism: Atrichornis clamosus. Proteins placed by automatic annotation (unreviewed entries).

Member: aminocarboxymuconate-semialdehyde decarboxylase (EC 4.1.1.45). Genes: Acmsd (ATRCLA_R09083, A0A852PB83)
  (2Z,4Z)-2-amino-3-carboxymuconate 6-semialdehyde + H(+) = 2-aminomuconate 6-semialdehyde + CO2 [RHEA:16557]

Pathway: quinolate metabolism (secondary metabolite metabolism) in Atrichornis clamosus.
